A KEGG organism pathway
Organism: Streptomyces microflavus (Prokaryotes > Bacteria > Actinomycetota > Streptomyces)
Projected from a reference pathway through KEGG orthologs, so not all of it need apply to this organism.

## Reactions
Demethylphosphinothricin => N-Acetyldemethylphosphinothricin. Demethylphosphinothricin + Acetyl-CoA <=> N-Acetyldemethylphosphinothricin + CoA (R08871, EC 2.3.1.183). Catalysed by phosphinothricin acetyltransferase: SFUL_4404.
L-Phosphinothricin => N-Acetylphosphinothricin. Acetyl-CoA + L-Phosphinothricin <=> CoA + N-Acetylphosphinothricin (R08938, EC 2.3.1.183). Catalysed by phosphinothricin acetyltransferase: SFUL_4404.

The pathway described above: Phosphonate and phosphinate metabolism - Streptomyces microflavus
KEGG pathway sfi00440
Class: Metabolism > Metabolism of other amino acids
